phospholipid remodeling (phosphatidylcholine, yeast)

Organism: Salvia miltiorrhiza Bunge
Source: RedsageCyc enzyme list, placed on PMN pathways by enzyme name (computationally predicted pathway/genome database)

Reaction steps:
1. 1,2-dipalmitoyl-phosphatidylcholine + H2O => 1-16:0-2-lysophosphatidylcholine + palmitate + H+ (EC 3.1.1.4; RXN-15065)
   no enzyme is linked to this step in the database
   follows step 2
2. 1-16:0-2-lysophosphatidylcholine + palmitoyl-CoA <=> 1,2-dipalmitoyl-phosphatidylcholine + coenzyme A (EC 2.3.1.23; RXN-15066)
   no enzyme is linked to this step in the database
   follows step 3
3. a phosphatidylcholine + a 1,2-diacyl-sn-glycerol => a triacyl-sn-glycerol + a 2-lysophosphatidylcholine (EC 2.3.1.158; RXN-1641)
   enzyme: Phospholipid:diacylglycerol acyltransferase, encoded by SMIL_00015614, SMIL_00008516, SMIL_00011044, SMIL_00023592, SMIL_00019594

Genes (5): SMIL_00015614, SMIL_00008516, SMIL_00011044, SMIL_00023592, SMIL_00019594

Identifier: PWY-7416
Pathway class: Phosphatidylcholine Biosynthesis
Linked pathways: 1,2-dipalmitoyl-phosphatidylcholine -> phosphatidylcholine biosynthesis V
Evidence in the reference record: experimental
References: PMID 22345606, 14321173, 31173, 14413818, 17726007, 16339082, 22090344, 19608739, 7871882, 16135509, 16267052, 20332534, 9930410, 15588229

Summary (from the reference record of this pathway):
The homeostasis of glycerophospholipids constitutes an indispensable element for buildup, maintenance and component dynamics of cell membranes in all organisms. The many different phospholipid molecular species found in yeast basically vary in their composition of fatty acids esterified to the sn-1 and sn-2 position of a phosphorylated glycerol and a head group which can either be a choline, ethanolamine, L-serine, myo-inositol or the one phospholipid without a head group, i.e. phosphatidate (for example 1-18:1-2-18:1-phosphatidylethanolamine) [PMID 14321173, 22345606]. After the de novo synthesis of phospholipids in the Kennedy pathway (see diacylglycerol and triacylglycerol biosynthesis, phosphatidylcholine biosynthesis I) glycerophospholipids can be degraded (see triacylglycerol degradation, phospholipids degradation) and remodeled (this pathway; see also phospholipid remodeling (phosphatidylethanolamine) and phospholipid remodeling (phosphatidate)). The latter has been proposed by William E.M. Lands [PMID 14413818] who describes in the eponymous 'Lands cycle' a de-acylation-re-acylation process of phospholipids typically characterized by saturated acyl chains at the sn-1 and unsaturated acyl chains at the sn-2 position [PMID 7871882].

This remodeling process starts with the de-acylation at the sn-2 position of phospholipids catalyzed by phospholipases (e.g. phospholipase A2) generating the corresponding lyso-phospholipids. The resulting lyso-phospholipids represent the substrates for acyl-CoA dependent lyso-phospholipid acyltransferases or phospholipid transacylases which can re-acylate the sn-2 position. Generally, the Lands cycle constitutes an exchange of fatty acids at the sn-2 position which is an substantial factor in the maintenance of the homeostasis of phospholipids [PMID 17010666]. This de- and re-acylation process translates into many physiological functions, for example increasing membrane fluidity through a higher percentage of unsaturated acyl chains, re-esterification of exogenous lyso-phospholipids [PMID 17726007], buffering excess toxic fatty acids [PMID 22090344, 19608739] and maintenance of the intrinsic membrane curvature necessary to preserve membrane integrity [PMID 16339082, 31173].

In the phosphatidylcholine remodeling pathway the de-acylation of 1,2-dipalmitoyl-phosphatidylcholine is catalyzed by the phospholipase A2 activity of the triacylglycerol lipase TGL4p [PMID 16135509, 16267052, 20332534] whereas the re-acylation of 1-16:0-2-lysophosphatidylcholine is carried out by the acyl-CoA dependent lyso-phosphatidylcholine acyltransferase (TAZ1p) [PMID 9930410, 15588229]. Phosphatidylcholine (PC) is a very dominant phospholipid species in membranes of most eukaryotic organisms [PMID 17010666] and as such its homeostasis must be under a very tight control to ensure the proper functioning of cell membranes [PMID 16339082].
